Pathway: Propanoate metabolism - Pectobacterium actinidiae
KEGG pathway pacb00640
Organism: Pectobacterium actinidiae (Prokaryotes > Bacteria > Enterobacteria > Pectobacterium)
Genes are placed on KEGG's reference pathway by orthology. The organism may not use every step.
Class: Metabolism > Carbohydrate metabolism

Reactions:
* Propanoyl-CoA <=> Propenoyl-CoA. Propanoyl-CoA + Oxygen <=> Propenoyl-CoA + Hydrogen peroxide (R12356, EC 1.3.3.6). Catalysed by acyl-CoA oxidase: M9782_20080.
* Propenoyl-CoA <=> 3-Hydroxypropionyl-CoA. 3-Hydroxypropionyl-CoA <=> Propenoyl-CoA + H2O (R03045, EC 4.2.1.17). Catalysed by 3-hydroxyacyl-CoA dehydrogenase / enoyl-CoA hydratase / 3-hydroxybutyryl-CoA epimerase: fadJ (M9782_16720); 3-hydroxyacyl-CoA dehydrogenase / enoyl-CoA hydratase / 3-hydroxybutyryl-CoA epimerase / enoyl-CoA isomerase: fadB (M9782_03240).
* 3-Oxopropanoate => Acetyl-CoA. 3-Oxopropanoate + CoA + NAD+ <=> Acetyl-CoA + CO2 + NADH + H+ (R00705, EC 1.2.1.18, 1.2.1.27). Catalysed by malonate-semialdehyde dehydrogenase (acetylating) / methylmalonate-semialdehyde dehydrogenase: M9782_09240.
* 3-Oxopropanoate => Acetyl-CoA. 3-Oxopropanoate + CoA + NADP+ <=> Acetyl-CoA + CO2 + NADPH + H+ (R00706, EC 1.2.1.18). Catalysed by malonate-semialdehyde dehydrogenase (acetylating) / methylmalonate-semialdehyde dehydrogenase: M9782_09240.
* (Z)-But-2-ene-1,2,3-tricarboxylate <=> (2S,3R)-3-Hydroxybutane-1,2,3-tricarboxylate. (2S,3R)-3-Hydroxybutane-1,2,3-tricarboxylate <=> (Z)-But-2-ene-1,2,3-tricarboxylate + H2O (R04425, EC 4.2.1.99). Catalysed by aconitate hydratase 2 / 2-methylisocitrate dehydratase: acnB (M9782_20120).
* Propanoyl-CoA <=> Propionyladenylate. Propionyladenylate + CoA <=> AMP + Propanoyl-CoA (R00926, EC 6.2.1.1). Catalysed by acetyl-CoA synthetase: acs (M9782_06075).
* Propionyladenylate <=> Propanoate. ATP + Propanoate <=> Diphosphate + Propionyladenylate (R01354, EC 6.2.1.1). Catalysed by acetyl-CoA synthetase: acs.
* Propanoyl phosphate <=> Propanoyl-CoA. Propanoyl-CoA + Orthophosphate <=> Propanoyl phosphate + CoA (R00921, EC 2.3.1.8). Catalysed by phosphate acetyltransferase: pta (M9782_16520), pta (M9782_19230).
* 2-Oxobutanoate <=> Propanoyl-CoA. 2-Oxobutanoate + CoA <=> Propanoyl-CoA + Formate (R06987, EC 2.3.1.54). Catalysed by formate C-acetyltransferase: pflB (M9782_11180).
* Enzyme N6-(dihydrolipoyl)lysine => Enzyme N6-(lipoyl)lysine. Enzyme N6-(dihydrolipoyl)lysine + NAD+ <=> Enzyme N6-(lipoyl)lysine + NADH + H+ (R07618, EC 1.8.1.4). Catalysed by dihydrolipoyl dehydrogenase: lpdA (M9782_20185).
* Propanoate <=> Propanoyl phosphate. ATP + Propanoate <=> ADP + Propanoyl phosphate (R01353, EC 2.7.2.1). Catalysed by acetate kinase: ackA (M9782_16515).
* Propenoyl-CoA => Propanoyl-CoA. Propanoyl-CoA + NADP+ <=> Propenoyl-CoA + NADPH + H+ (R00919, EC 1.3.1.-). Catalysed by acrylyl-CoA reductase (NADPH): M9782_03595.
* beta-Alanine <=> 3-Oxopropanoate. beta-Alanine + 2-Oxoglutarate <=> 3-Oxopropanoate + L-Glutamate (R00908, EC 2.6.1.19). Catalysed by 4-aminobutyrate aminotransferase: M9782_13560.
* Acetyl-CoA => Malonyl-CoA. ATP + Acetyl-CoA + HCO3- <=> ADP + Orthophosphate + Malonyl-CoA (R00742, EC 6.4.1.2). Catalysed by acetyl-CoA carboxylase, biotin carboxylase subunit: accC (M9782_03570); acetyl-CoA carboxylase carboxyl transferase subunit alpha: accA (M9782_07365); acetyl-CoA carboxylase carboxyl transferase subunit beta: accD (M9782_16600); acetyl-CoA carboxylase biotin carboxyl carrier protein: accB (M9782_03575).
* (S)-Methylmalonate semialdehyde => Propanoyl-CoA. (S)-Methylmalonate semialdehyde + CoA + NAD+ <=> Propanoyl-CoA + CO2 + NADH + H+ (R00935, EC 1.2.1.27). Catalysed by malonate-semialdehyde dehydrogenase (acetylating) / methylmalonate-semialdehyde dehydrogenase: M9782_09240.
* Succinate <=> Succinyl-CoA. ATP + Succinate + CoA <=> ADP + Orthophosphate + Succinyl-CoA (R00405, EC 6.2.1.5). Catalysed by succinyl-CoA synthetase alpha subunit: sucD (M9782_08790); succinyl-CoA synthetase beta subunit: sucC (M9782_08785).
* Glycerone phosphate => Methylglyoxal. Glycerone phosphate <=> Methylglyoxal + Orthophosphate (R01016, EC 4.2.3.3). Catalysed by methylglyoxal synthase: M9782_15300.
* Methylglyoxal => Hydroxyacetone. Methylglyoxal + NADPH + H+ <=> Hydroxyacetone + NADP+ (R02528, EC 1.1.1.-). Catalysed by NADP-dependent alcohol dehydrogenase: yqhD (M9782_04055).
* Propane-1,2-diol <=> (S)-Lactaldehyde. Propane-1,2-diol + NAD+ <=> (S)-Lactaldehyde + NADH + H+ (R02257, EC 1.1.1.77). Catalysed by lactaldehyde reductase: fucO (M9782_05705).
